One subsystem of EMBL GEMs Leifsonia xyli SE134, a genome-scale metabolic model of Leifsonia xyli SE134: 104 reactions and 39 genes.
The model file names no subsystems; reactions are grouped by the subsystem or pathway that their identifiers have in BiGG, VMH, KEGG or MetaCyc, so a group may be only a fragment of its pathway.

1. 3-oxoacyl-[acyl-carrier-protein] reductase (n-C4:0), EC 1.1.1.100
   Acetoacetyl-ACP + H+ + NADPH <-> (3R)-3-Hydroxyacyl-[acyl-carrier protein] + NADP+  (cytosol)
   Genes: WP_064109560.1 or WP_064110205.1 or WP_064110446.1 or WP_064111305.1 or WP_064111822.1

2. 3-hydroxyacyl-[acyl-carrier-protein] dehydratase (n-C4:0), EC 4.2.1.58
   (3R)-3-Hydroxyacyl-[acyl-carrier protein] -> But-2-enoyl-[acyl-carrier protein] + H2O  (cytosol)

3. Enoyl-[acyl-carrier-protein] reductase (NADH) (n-C4:0), EC 2.3.1.-
   But-2-enoyl-[acyl-carrier protein] + H+ + NADH -> Butyryl-ACP (n-C4:0ACP) + NAD+  (cytosol)

4. 3-oxoacyl-[acyl-carrier-protein] synthase (n-C6:0), EC 2.3.1.86
   Butyryl-ACP (n-C4:0ACP) + H+ + Malonyl-[acyl-carrier protein] -> 3-Oxohexanoyl-[acyl-carrier protein] + Acyl carrier protein + CO2  (cytosol)
   Genes: WP_064108970.1

5. 3-oxoacyl-[acyl-carrier-protein] reductase (n-C6:0), EC 2.3.1.86
   3-Oxohexanoyl-[acyl-carrier protein] + H+ + NADPH <-> (R)-3-Hydroxyhexanoyl-[acyl-carrier protein] + NADP+  (cytosol)
   Genes: WP_064109560.1 or WP_064110205.1 or WP_064110446.1 or WP_064111305.1 or WP_064111822.1

6. 3-hydroxyacyl-[acyl-carrier-protein] dehydratase (n-C6:0), EC 4.2.1.59
   (R)-3-Hydroxyhexanoyl-[acyl-carrier protein] -> H2O + Trans-Hex-2-enoyl-[acyl-carrier protein]  (cytosol)

7. Enoyl-[acyl-carrier-protein] reductase (NADH) (n-C6:0), EC 2.3.1.-
   H+ + NADH + Trans-Hex-2-enoyl-[acyl-carrier protein] -> Hexanoyl-ACP (n-C6:0ACP) + NAD+  (cytosol)

8. 3-oxoacyl-[acyl-carrier-protein] synthase (n-C8:0), EC 2.3.1.86
   H+ + Hexanoyl-ACP (n-C6:0ACP) + Malonyl-[acyl-carrier protein] -> 3-Oxooctanoyl-[acyl-carrier protein] + Acyl carrier protein + CO2  (cytosol)
   Genes: WP_064108970.1

9. 3-oxoacyl-[acyl-carrier-protein] reductase (n-C8:0), EC 2.3.1.86
   3-Oxooctanoyl-[acyl-carrier protein] + H+ + NADPH <-> (R)-3-Hydroxyoctanoyl-[acyl-carrier protein] + NADP+  (cytosol)
   Genes: WP_064109560.1 or WP_064110205.1 or WP_064110446.1 or WP_064111305.1 or WP_064111822.1

10. Acyl-[acyl-carrier-protein] synthetase (n-C14:0), EC 6.2.1.20
   Acyl carrier protein + ATP + Tetradecanoate (n-C14:0) -> AMP + Myristoyl-ACP (n-C14:0ACP) + Diphosphate  (cytosol)
   Genes: WP_064108800.1

11. 3-oxoacyl-[acyl-carrier-protein] synthase (n-C16:0), EC 2.3.1.86
   H+ + Malonyl-[acyl-carrier protein] + Myristoyl-ACP (n-C14:0ACP) -> 3-Oxohexadecanoyl-[acyl-carrier protein] + Acyl carrier protein + CO2  (cytosol)
   Genes: WP_064108970.1

12. 3-oxoacyl-[acyl-carrier-protein] reductase (n-C16:0), EC 2.3.1.86
   3-Oxohexadecanoyl-[acyl-carrier protein] + H+ + NADPH <-> R-3-hydroxypalmitoyl-[acyl-carrier protein] + NADP+  (cytosol)
   Genes: WP_064109560.1 or WP_064110205.1 or WP_064110446.1 or WP_064111305.1 or WP_064111822.1

13. 3-hydroxyacyl-[acyl-carrier-protein] dehydratase (n-C16:0), EC 4.2.1.59
   R-3-hydroxypalmitoyl-[acyl-carrier protein] -> H2O + Trans-Hexadec-2-enoyl-[acyl-carrier protein]  (cytosol)

14. Enoyl-[acyl-carrier-protein] reductase (NADPH) (n-C16:0), EC 1.3.1.10
   H+ + NADPH + Trans-Hexadec-2-enoyl-[acyl-carrier protein] -> NADP+ + Palmitoyl-ACP (n-C16:0ACP)  (cytosol)

15. 3-oxoacyl-[acyl-carrier-protein] synthase (n-C18:0), EC 2.3.1.41
   H+ + Malonyl-[acyl-carrier protein] + Palmitoyl-ACP (n-C16:0ACP) -> 3-Oxooctadecanoyl-[acyl-carrier protein] + Acyl carrier protein + CO2  (cytosol)
   Genes: WP_064108970.1

16. 3-oxoacyl-[acyl-carrier-protein] reductase (n-C18:0), EC 1.1.1.100
   3-Oxooctadecanoyl-[acyl-carrier protein] + H+ + NADPH <-> (R)-3-Hydroxyoctadecanoyl-[acyl-carrier protein] + NADP+  (cytosol)
   Genes: WP_064109560.1 or WP_064110205.1 or WP_064110446.1 or WP_064111305.1 or WP_064111822.1

17. 3-hydroxyacyl-[acyl-carrier-protein] dehydratase (n-C18:0), EC 4.2.1.61
   (R)-3-Hydroxyoctadecanoyl-[acyl-carrier protein] -> H2O + Trans-octadec-2-enoyl-[acyl-carrier protein]  (cytosol)

18. Enoyl-[acyl-carrier-protein] reductase (NADH) (n-C18:0), EC 1.3.1.9
   H+ + NADH + Trans-octadec-2-enoyl-[acyl-carrier protein] -> NAD+ + Octadecanoyl-ACP (n-C18:0ACP)  (cytosol)

19. Acyl-[acyl-carrier-protein] synthetase  (n-C14:1), EC 6.2.1.20
   Acyl carrier protein + ATP + Tetradecenoate (n-C14:1) -> AMP + Diphosphate + Cis-tetradec-7-enoyl-[acyl-carrier protein] (n-C14:1)  (cytosol)
   Genes: WP_064108800.1

20. 3-oxoacyl-[acyl-carrier-protein] synthase (n-C16:1), EC 2.3.1.41
   H+ + Malonyl-[acyl-carrier protein] + Cis-tetradec-7-enoyl-[acyl-carrier protein] (n-C14:1) -> 3-oxo-cis-palm-9-eoyl-[acyl-carrier protein] + Acyl carrier protein + CO2  (cytosol)
   Genes: WP_064108970.1

21. 3-oxoacyl-[acyl-carrier-protein] reductase (n-C16:1), EC 1.1.1.100
   3-oxo-cis-palm-9-eoyl-[acyl-carrier protein] + H+ + NADPH -> (R)-3-hydroxy-cis-palm-9-eoyl-[acyl-carrier protein] + NADP+  (cytosol)
   Genes: WP_064109560.1 or WP_064110205.1 or WP_064110446.1 or WP_064111305.1 or WP_064111822.1

22. 3-hydroxyacyl-[acyl-carrier-protein] dehydratase (n-C16:1), EC 4.2.1.61
   (R)-3-hydroxy-cis-palm-9-eoyl-[acyl-carrier protein] -> H2O + Trans-3-cis-9-palmitoleoyl-[acyl-carrier protein]  (cytosol)

23. Enoyl-[acyl-carrier-protein] reductase (NADH) (n-C16:1), EC 1.3.1.9
   H+ + NADH + Trans-3-cis-9-palmitoleoyl-[acyl-carrier protein] -> Cis-hexadec-9-enoyl-[acyl-carrier protein] (n-C16:1) + NAD+  (cytosol)

24. 3-oxoacyl-[acyl-carrier-protein] synthase (n-C18:1), EC 2.3.1.179
   H+ + Cis-hexadec-9-enoyl-[acyl-carrier protein] (n-C16:1) + Malonyl-[acyl-carrier protein] -> 3-oxo-cis-vacc-11-enoyl-[acyl-carrier protein] + Acyl carrier protein + CO2  (cytosol)
   Genes: WP_064108970.1

25. 3-oxoacyl-[acyl-carrier-protein] reductase (n-C18:1), EC 1.1.1.100
   3-oxo-cis-vacc-11-enoyl-[acyl-carrier protein] + H+ + NADPH -> (R)-3-hydroxy-cis-vacc-11-enoyl-[acyl-carrier protein] + NADP+  (cytosol)
   Genes: WP_064109560.1 or WP_064110205.1 or WP_064110446.1 or WP_064111305.1 or WP_064111822.1

26. 3-hydroxyacyl-[acyl-carrier-protein] dehydratase (n-C18:1), EC 4.2.1.61
   (R)-3-hydroxy-cis-vacc-11-enoyl-[acyl-carrier protein] -> H2O + Trans-3-cis-11-vacceoyl-[acyl-carrier protein]  (cytosol)

27. Enoyl-[acyl-carrier-protein] reductase (NADH) (n-C18:1), EC 1.3.1.9
   H+ + NADH + Trans-3-cis-11-vacceoyl-[acyl-carrier protein] -> NAD+ + Cis-octadec-11-enoyl-[acyl-carrier protein] (n-C18:1)  (cytosol)

28. Acyl-[acyl-carrier-protein] synthetase  (n-C16:0), EC 6.2.1.20
   Acyl carrier protein + ATP + Hexadecanoate (n-C16:0) -> AMP + Palmitoyl-ACP (n-C16:0ACP) + Diphosphate  (cytosol)
   Genes: WP_064108800.1

29. Acyl-[acyl-carrier-protein] synthetase  (n-C16:1)
   Acyl carrier protein + ATP + Hexadecenoate (n-C16:1) -> AMP + Cis-hexadec-9-enoyl-[acyl-carrier protein] (n-C16:1) + Diphosphate  (cytosol)
   Genes: WP_064108800.1

30. Acyl-[acyl-carrier-protein] synthetase  (n-C18:0), EC 6.2.1.20
   Acyl carrier protein + ATP + Octadecanoate (n-C18:0) -> AMP + Octadecanoyl-ACP (n-C18:0ACP) + Diphosphate  (cytosol)
   Genes: WP_064108800.1

31. Acyl-[acyl-carrier-protein] synthetase  (n-C12:0), EC 6.2.1.
   Acyl carrier protein + ATP + Dodecanoate (n-C12:0) -> AMP + Dodecanoyl-ACP (n-C12:0ACP) + Diphosphate  (cytosol)
   Genes: WP_064108800.1

32. 3-oxoacyl-[acyl-carrier-protein] synthase (n-C14:0), EC 2.3.1.86
   Dodecanoyl-ACP (n-C12:0ACP) + H+ + Malonyl-[acyl-carrier protein] -> 3-Oxotetradecanoyl-[acyl-carrier protein] + Acyl carrier protein + CO2  (cytosol)
   Genes: WP_064108970.1

33. 3-oxoacyl-[acyl-carrier-protein] reductase (n-C14:0), EC 2.3.1.86
   3-Oxotetradecanoyl-[acyl-carrier protein] + H+ + NADPH <-> (R)-3-Hydroxytetradecanoyl-[acyl-carrier protein] + NADP+  (cytosol)
   Genes: WP_064109560.1 or WP_064110205.1 or WP_064110446.1 or WP_064111305.1 or WP_064111822.1

34. Acyl-[acyl-carrier-protein] synthetase  (n-C10:0), EC 6.2.1.20
   Acyl carrier protein + ATP + Decanoate (n-C10:0) -> AMP + Decanoyl-ACP (n-C10:0ACP) + Diphosphate  (cytosol)
   Genes: WP_064108800.1

35. 3-oxoacyl-[acyl-carrier-protein] synthase (n-C12:0), EC 2.3.1.86
   Decanoyl-ACP (n-C10:0ACP) + H+ + Malonyl-[acyl-carrier protein] -> 3-Oxododecanoyl-[acyl-carrier protein] + Acyl carrier protein + CO2  (cytosol)
   Genes: WP_064108970.1

36. 3-oxoacyl-[acyl-carrier-protein] reductase (n-C12:0), EC 2.3.1.86
   3-Oxododecanoyl-[acyl-carrier protein] + H+ + NADPH <-> (R)-3-Hydroxydodecanoyl-[acyl-carrier protein] + NADP+  (cytosol)
   Genes: WP_064109560.1 or WP_064110205.1 or WP_064110446.1 or WP_064111305.1 or WP_064111822.1

37. Acyl-[acyl-carrier-protein] synthetase  (n-C8:0), EC 6.2.1.
   Acyl carrier protein + ATP + Octanoate (n-C8:0) -> AMP + Octanoyl-ACP (n-C8:0ACP) + Diphosphate  (cytosol)
   Genes: WP_064108800.1

38. 3-oxoacyl-[acyl-carrier-protein] synthase (n-C10:0), EC 2.3.1.86
   H+ + Malonyl-[acyl-carrier protein] + Octanoyl-ACP (n-C8:0ACP) -> 3-Oxodecanoyl-[acyl-carrier protein] + Acyl carrier protein + CO2  (cytosol)
   Genes: WP_064108970.1

39. 3-oxoacyl-[acyl-carrier-protein] reductase (n-C10:0), EC 2.3.1.86
   3-Oxodecanoyl-[acyl-carrier protein] + H+ + NADPH <-> (R)-3-Hydroxydecanoyl-[acyl-carrier protein] + NADP+  (cytosol)
   Genes: WP_064109560.1 or WP_064110205.1 or WP_064110446.1 or WP_064111305.1 or WP_064111822.1

40. 3-hydroxyacyl-[acyl-carrier-protein] dehydratase (n-C10:0), EC 4.2.1.59
   (R)-3-Hydroxydecanoyl-[acyl-carrier protein] -> H2O + Trans-Dec-2-enoyl-[acyl-carrier protein]  (cytosol)

41. Trans-2-decenoyl-ACP isomerase
   Trans-Dec-2-enoyl-[acyl-carrier protein] <-> Cis-dec-3-enoyl-[acyl-carrier protein] (n-C10:1)  (cytosol)

42. 3-oxoacyl-[acyl-carrier-protein] synthase (n-C12:1), EC 2.3.1.41
   Cis-dec-3-enoyl-[acyl-carrier protein] (n-C10:1) + H+ + Malonyl-[acyl-carrier protein] -> 3-oxo-cis-dodec-5-enoyl-[acyl-carrier protein] + Acyl carrier protein + CO2  (cytosol)
   Genes: WP_064108970.1

43. 3-oxoacyl-[acyl-carrier-protein] reductase (n-C12:1), EC 1.1.1.100
   3-oxo-cis-dodec-5-enoyl-[acyl-carrier protein] + H+ + NADPH -> (R)-3-hydroxy-cis-dodec-5-enoyl-[acyl-carrier protein] + NADP+  (cytosol)
   Genes: WP_064109560.1 or WP_064110205.1 or WP_064110446.1 or WP_064111305.1 or WP_064111822.1

44. 3-hydroxyacyl-[acyl-carrier-protein] dehydratase (n-C12:1), EC 4.2.1.61
   (R)-3-hydroxy-cis-dodec-5-enoyl-[acyl-carrier protein] -> H2O + Trans-3-cis-5-dodecenoyl-[acyl-carrier protein]  (cytosol)

45. Enoyl-[acyl-carrier-protein] reductase (NADH) (n-C12:1), EC 1.3.1.9
   H+ + NADH + Trans-3-cis-5-dodecenoyl-[acyl-carrier protein] -> Cis-dodec-5-enoyl-[acyl-carrier protein] (n-C12:1) + NAD+  (cytosol)

46. 3-oxoacyl-[acyl-carrier-protein] synthase (n-C14:1), EC 2.3.1.41
   Cis-dodec-5-enoyl-[acyl-carrier protein] (n-C12:1) + H+ + Malonyl-[acyl-carrier protein] -> 3-oxo-cis-myristol-7-eoyl-[acyl-carrier protein] + Acyl carrier protein + CO2  (cytosol)
   Genes: WP_064108970.1

47. 3-oxoacyl-[acyl-carrier-protein] reductase (n-C14:1), EC 1.1.1.100
   3-oxo-cis-myristol-7-eoyl-[acyl-carrier protein] + H+ + NADPH -> (R)-3-hydroxy-cis-myristol-7-eoyl-[acyl-carrier protein] + NADP+  (cytosol)
   Genes: WP_064109560.1 or WP_064110205.1 or WP_064110446.1 or WP_064111305.1 or WP_064111822.1

48. 3-hydroxyacyl-[acyl-carrier-protein] dehydratase (n-C14:1), EC 4.2.1.61
   (R)-3-hydroxy-cis-myristol-7-eoyl-[acyl-carrier protein] -> H2O + Trans-3-cis-7-myristoleoyl-[acyl-carrier protein]  (cytosol)

49. Enoyl-[acyl-carrier-protein] reductase (NADH) (n-C14:1), EC 1.3.1.9
   H+ + NADH + Trans-3-cis-7-myristoleoyl-[acyl-carrier protein] -> NAD+ + Cis-tetradec-7-enoyl-[acyl-carrier protein] (n-C14:1)  (cytosol)

50. D-alanine-D-alanine ligase (reversible), EC 6.3.2.4
   2 D-Alanine + ATP <-> ADP + D-Alanyl-D-alanine + H+ + Phosphate  (cytosol)
   Genes: WP_064108720.1 or WP_064110454.1

51. UDP-N-acetylmuramoyl-L-alanyl-D-glutamyl-meso-2,6-diaminopimeloyl-D-alanyl-D-alanine synthetase, EC 6.3.2.10
   D-Alanyl-D-alanine + ATP + UDP-N-acetylmuramoyl-L-alanyl-D-gamma-glutamyl-meso-2,6-diaminopimelate -> ADP + H+ + Phosphate + UDP-N-acetylmuramoyl-L-alanyl-D-glutamyl-meso-2,6-diaminopimeloyl-D-alanyl-D-alanine  (cytosol)
   Genes: WP_064109319.1

52. Phospho-N-acetylmuramoyl-pentapeptide-transferase (meso-2,6-diaminopimelate), EC 2.7.8.13
   Undecaprenyl phosphate + UDP-N-acetylmuramoyl-L-alanyl-D-glutamyl-meso-2,6-diaminopimeloyl-D-alanyl-D-alanine -> Undecaprenyl-diphospho-N-acetylmuramoyl-L-alanyl-D-glutamyl-meso-2,6-diaminopimeloyl-D-alanyl-D-alanine + UMP  (cytosol)
   Genes: WP_064109318.1

53. UDP-N-acetylglucosamine-N-acetylmuramyl-(pentapeptide)pyrophosphoryl-undecaprenol N-acetylglucosamine transferase, EC 2.4.1.227
   UDP-N-acetyl-D-glucosamine + Undecaprenyl-diphospho-N-acetylmuramoyl-L-alanyl-D-glutamyl-meso-2,6-diaminopimeloyl-D-alanyl-D-alanine -> H+ + Undecaprenyl-diphospho-N-acetylmuramoyl-(N-acetylglucosamine)-L-ala-D-glu-meso-2,6-diaminopimeloyl-D-ala-D-ala + UDP  (cytosol)
   Genes: WP_064109315.1

54. Ethanolamine ammonia-lyase, EC 4.3.1.7
   Ethanolamine -> Acetaldehyde + Ammonium  (cytosol)

55. Fatty-acid-CoA ligase (decanoate transport via vectoral Co-A coupling)
   ATP [cytosol] + CoA [cytosol] + Decanoate (n-C10:0) [periplasm] + H+ [periplasm] -> AMP [cytosol] + Decanoyl-CoA (n-C10:0CoA) [cytosol] + H+ [cytosol] + Diphosphate [cytosol]
   Genes: WP_064108789.1

56. Fatty-acid-CoA thioesterase (decanoate), EC 3.1.2.2
   Decanoyl-CoA (n-C10:0CoA) + H2O -> CoA + Decanoate (n-C10:0) + H+  (cytosol)
   Genes: WP_064108816.1

57. Fatty-acid-CoA ligase (dodecanoate transport via vectoral Co-A coupling)
   ATP [cytosol] + CoA [cytosol] + Dodecanoate (n-C12:0) [periplasm] + H+ [periplasm] -> AMP [cytosol] + Dodecanoyl-CoA (n-C12:0CoA) [cytosol] + H+ [cytosol] + Diphosphate [cytosol]
   Genes: WP_064108789.1

58. Fatty-acid-CoA thioesterase (dodecanoate), EC 3.1.2.2
   Dodecanoyl-CoA (n-C12:0CoA) + H2O -> CoA + Dodecanoate (n-C12:0) + H+  (cytosol)
   Genes: WP_064108816.1

59. Fatty-acid-CoA ligase (tetradecanoate transport via vectoral Co-A coupling)
   ATP [cytosol] + CoA [cytosol] + H+ [periplasm] + Tetradecanoate (n-C14:0) [periplasm] -> AMP [cytosol] + H+ [cytosol] + Diphosphate [cytosol] + Tetradecanoyl-CoA (n-C14:0CoA) [cytosol]
   Genes: WP_064108789.1

60. Fatty-acid-CoA thioesterase (tetradecanoate), EC 3.1.2.2
   H2O + Tetradecanoyl-CoA (n-C14:0CoA) -> CoA + H+ + Tetradecanoate (n-C14:0)  (cytosol)
   Genes: WP_064108816.1

61. Fatty-acid-CoA ligase (tetradecenoate transport via vectoral Co-A coupling)
   ATP [cytosol] + CoA [cytosol] + H+ [periplasm] + Tetradecenoate (n-C14:1) [periplasm] -> AMP [cytosol] + H+ [cytosol] + Diphosphate [cytosol] + Tetradecenoyl-CoA (n-C14:1CoA) [cytosol]
   Genes: WP_064108789.1

62. Fatty-acid-CoA thioesterase (tetradecenoate)
   H2O + Tetradecenoyl-CoA (n-C14:1CoA) -> CoA + H+ + Tetradecenoate (n-C14:1)  (cytosol)
   Genes: WP_064108816.1

63. Fatty-acid-CoA ligase (hexadecanoate transport via vectoral Co-A coupling)
   ATP [cytosol] + CoA [cytosol] + H+ [periplasm] + Hexadecanoate (n-C16:0) [periplasm] -> AMP [cytosol] + H+ [cytosol] + Palmitoyl-CoA (n-C16:0CoA) [cytosol] + Diphosphate [cytosol]
   Genes: WP_064108789.1

64. Fatty-acid-CoA thioesterase (hexadecanoate), EC 3.1.2.22
   H2O + Palmitoyl-CoA (n-C16:0CoA) -> CoA + H+ + Hexadecanoate (n-C16:0)  (cytosol)
   Genes: WP_064108816.1

65. Fatty-acid-CoA ligase (hexadecenoate transport via vectoral Co-A coupling)
   ATP [cytosol] + CoA [cytosol] + H+ [periplasm] + Hexadecenoate (n-C16:1) [periplasm] -> AMP [cytosol] + H+ [cytosol] + Hexadecenoyl-CoA (n-C16:1CoA) [cytosol] + Diphosphate [cytosol]
   Genes: WP_064108789.1

66. Fatty-acid-CoA thioesterase (hexadecenoate)
   H2O + Hexadecenoyl-CoA (n-C16:1CoA) -> CoA + H+ + Hexadecenoate (n-C16:1)  (cytosol)
   Genes: WP_064108816.1

67. Fatty-acid-CoA ligase (octadecanoate transport via vectoral Co-A coupling)
   ATP [cytosol] + CoA [cytosol] + H+ [periplasm] + Octadecanoate (n-C18:0) [periplasm] -> AMP [cytosol] + H+ [cytosol] + Diphosphate [cytosol] + Stearoyl-CoA (n-C18:0CoA) [cytosol]
   Genes: WP_064108789.1

68. Fatty-acid-CoA thioesterase (octadecanoate), EC 3.1.2.2
   H2O + Stearoyl-CoA (n-C18:0CoA) -> CoA + H+ + Octadecanoate (n-C18:0)  (cytosol)
   Genes: WP_064108816.1

69. Fatty-acid-CoA ligase (octadecenoate transport via vectoral Co-A coupling)
   ATP [cytosol] + CoA [cytosol] + H+ [periplasm] + Octadecenoate (n-C18:1) [periplasm] -> AMP [cytosol] + H+ [cytosol] + Octadecenoyl-CoA (n-C18:1CoA) [cytosol] + Diphosphate [cytosol]
   Genes: WP_064108789.1

70. Fatty-acid-CoA thioesterase (octadecenoate)
   H2O + Octadecenoyl-CoA (n-C18:1CoA) -> CoA + H+ + Octadecenoate (n-C18:1)  (cytosol)
   Genes: WP_064108816.1

71. Fatty-acid-CoA ligase (hexanoate transport via vectoral Co-A coupling)
   ATP [cytosol] + CoA [cytosol] + H+ [periplasm] + Hexanoate (n-C6:0) [periplasm] -> AMP [cytosol] + H+ [cytosol] + Hexanoyl-CoA (n-C6:0CoA) [cytosol] + Diphosphate [cytosol]
   Genes: WP_064108789.1

72. Fatty-acid-CoA thioesterase (hexanoate)
   H2O + Hexanoyl-CoA (n-C6:0CoA) -> CoA + H+ + Hexanoate (n-C6:0)  (cytosol)
   Genes: WP_064108816.1

73. Fatty-acid-CoA ligase (octanoate transport via vectoral Co-A coupling)
   ATP [cytosol] + CoA [cytosol] + H+ [periplasm] + Octanoate (n-C8:0) [periplasm] -> AMP [cytosol] + H+ [cytosol] + Octanoyl-CoA (n-C8:0CoA) [cytosol] + Diphosphate [cytosol]
   Genes: WP_064108789.1

74. Fatty-acid-CoA thioesterase (octanoate)
   H2O + Octanoyl-CoA (n-C8:0CoA) -> CoA + H+ + Octanoate (n-C8:0)  (cytosol)
   Genes: WP_064108816.1

75. Alpha-D-glucose cytidylyltransferase, EC 2.7.7.33
   CTP + D-Glucose 1-phosphate + H+ <-> Diphosphate + CDP-glucose  (cytosol)

76. CDP glucose 4 6 dehydratase, EC 4.2.1.45
   CDP-glucose -> H2O + CDP-4-dehydro-6-deoxy-D-glucose  (cytosol)

77. CDP 4 dehydro 6 deoxyglucose reductase
   H+ + NADH + CDP-4-dehydro-6-deoxy-D-glucose -> H2O + NAD+ + CDP-4-dehydro-3-6-dideoxy-D-glucose  (cytosol)

78. CDP abequose synthase
   H+ + NADH + CDP-4-dehydro-3-6-dideoxy-D-glucose -> NAD+ + CDP-abequose  (cytosol)

79. Glucose-1-phosphate thymidylyltransferase, EC 2.7.7.24
   DTTP + D-Glucose 1-phosphate + H+ -> DTDPglucose + Diphosphate  (cytosol)
   Genes: WP_064111149.1 or WP_064111154.1

80. DTDPglucose 4,6-dehydratase, EC 4.2.1.46
   DTDPglucose -> DTDP-4-dehydro-6-deoxy-D-glucose + H2O  (cytosol)
   Genes: WP_018190037.1 or WP_064111153.1

81. DTDP-4-dehydrorhamnose 3,5-epimerase, EC 5.1.3.13
   DTDP-4-dehydro-6-deoxy-D-glucose -> DTDP-4-dehydro-6-deoxy-L-mannose  (cytosol)
   Genes: WP_064111148.1

82. DTDP-4-dehydrorhamnose reductase, EC 1.1.1.133
   DTDP-4-dehydro-6-deoxy-L-mannose + H+ + NADPH -> DTDP-L-rhamnose + NADP+  (cytosol)
   Genes: WP_064111146.1

83. UTP-glucose-1-phosphate uridylyltransferase (irreversible), EC 2.7.7.9
   D-Glucose 1-phosphate + H+ + UTP -> Diphosphate + UDPglucose  (cytosol)
   Genes: WP_064109566.1 or WP_064110111.1

84. UDPglucose 6-dehydrogenase, EC 1.1.1.22
   H2O + 2 NAD+ + UDPglucose -> 3 H+ + 2 NADH + UDP-D-glucuronate  (cytosol)
   Genes: WP_064110112.1

85. Glutamine-fructose-6-phosphate transaminase, EC 2.6.1.16
   D-Fructose 6-phosphate + L-Glutamine -> D-Glucosamine 6-phosphate + L-Glutamate  (cytosol)
   Genes: WP_064109699.1 or WP_064109754.1

86. Phosphoglucosamine mutase, EC 5.4.2.10
   D-Glucosamine 1-phosphate <-> D-Glucosamine 6-phosphate  (cytosol)
   Genes: WP_064110270.1

87. Glutamate racemase, EC 5.1.1.3
   D-Glutamate <-> L-Glutamate  (cytosol)
   Genes: WP_064108598.1

88. Myo-inositol 1-phosphatase, EC 3.1.3.25
   H2O + 1D-myo-Inositol 1-phosphate -> Myo-Inositol + Phosphate  (cytosol)
   Genes: WP_064110743.1

89. Murein polymerizing transglycosylase
   2 Undecaprenyl-diphospho-N-acetylmuramoyl-(N-acetylglucosamine)-L-ala-D-glu-meso-2,6-diaminopimeloyl-D-ala-D-ala -> 2 H+ + Two linked disacharide pentapeptide murein units (uncrosslinked, middle of chain) + 2 Undecaprenyl diphosphate  (extracellular space)
   Genes: WP_064110714.1

90. Murein crosslinking transpeptidase 1A:(A2pm->D-ala) (periplasm)
   Two linked disacharide pentapeptide murein units (uncrosslinked, middle of chain) -> D-Alanine + Two disacharide linked murein units, pentapeptide crosslinked tetrapeptide (A2pm->D-ala) (middle of chain)  (extracellular space)
   Genes: WP_064110714.1

91. Murein crosslinking transpeptidase 1B:(A2pm->A2pm) (periplasm)
   Two linked disacharide pentapeptide murein units (uncrosslinked, middle of chain) -> D-Alanyl-D-alanine + Two disacharide linked murein units, pentapeptide corsslinked tripeptide (A2pm->A2pm) (middle of chain)  (extracellular space)
   Genes: WP_064110714.1

92. Murein polymerizing transglycosylase 2 (three linked units)
   Two linked disacharide pentapeptide murein units (uncrosslinked, middle of chain) + Undecaprenyl-diphospho-N-acetylmuramoyl-(N-acetylglucosamine)-L-ala-D-glu-meso-2,6-diaminopimeloyl-D-ala-D-ala -> H+ + Three linked disacharide pentapeptide murein units (uncrosslinked, middle of chain) + Undecaprenyl diphosphate  (extracellular space)
   Genes: WP_064110714.1

93. Murein crosslinking transpeptidase 1A:(A2pm->D-ala) (periplasm)
   Three linked disacharide pentapeptide murein units (uncrosslinked, middle of chain) -> 2 D-Alanine + Three disacharide linked murein units (pentapeptide crosslinked tetrapeptide (A2pm->D-ala) tetrapeptide corsslinked tetrapeptide (A2pm->D-ala)) (middle of chain)  (extracellular space)
   Genes: WP_064110714.1

94. O-antigen Acetyl-Transferase
   Acetyl-CoA + Undecaprenyl diphosphate galactose-rhamnose-mannose-abequose -> CoA + Undecaprenyl diphosphate galactose-rhamnose-mannose-abequose-acetyl  (cytosol)

95. UDP-N-acetylglucosamine diphosphorylase, EC 2.7.7.23
   N-Acetyl-D-glucosamine 1-phosphate + H+ + UTP -> Diphosphate + UDP-N-acetyl-D-glucosamine  (cytosol)

96. UDP-N-acetylglucosamine 1-carboxyvinyltransferase, EC 2.5.1.7
   Phosphoenolpyruvate + UDP-N-acetyl-D-glucosamine -> Phosphate + UDP-N-acetyl-3-O-(1-carboxyvinyl)-D-glucosamine  (cytosol)

97. UDP-N-acetylenolpyruvoylglucosamine reductase, EC 1.3.1.98
   H+ + NADPH + UDP-N-acetyl-3-O-(1-carboxyvinyl)-D-glucosamine -> NADP+ + UDP-N-acetylmuramate  (cytosol)
   Genes: WP_064110966.1

98. UDP-N-acetylmuramoyl-L-alanine synthetase, EC 6.3.2.8
   L-Alanine + ATP + UDP-N-acetylmuramate -> ADP + H+ + Phosphate + UDP-N-acetylmuramoyl-L-alanine  (cytosol)
   Genes: WP_064109314.1

99. UDP-N-acetylmuramoyl-L-alanyl-D-glutamate synthetase, EC 6.3.2.9
   ATP + D-Glutamate + UDP-N-acetylmuramoyl-L-alanine -> ADP + H+ + Phosphate + UDP-N-acetylmuramoyl-L-alanyl-D-glutamate  (cytosol)
   Genes: WP_064109317.1

100. UDP-N-acetylmuramoyl-L-alanyl-D-glutamyl-meso-2,6-diaminopimelate synthetase, EC 6.3.2.13
   Meso-2,6-Diaminoheptanedioate + ATP + UDP-N-acetylmuramoyl-L-alanyl-D-glutamate -> ADP + H+ + Phosphate + UDP-N-acetylmuramoyl-L-alanyl-D-gamma-glutamyl-meso-2,6-diaminopimelate  (cytosol)
   Genes: WP_064109260.1 or WP_064109320.1

101. Undecaprenyl-diphosphatase
   H2O + Undecaprenyl diphosphate -> H+ + Phosphate + Undecaprenyl phosphate  (cytosol)
   Genes: WP_064108912.1 or WP_064110631.1 or WP_064112105.1

102. Undecaprenyl phosphate transport (external to cytoplasm)
   Undecaprenyl phosphate [extracellular space] -> Undecaprenyl phosphate [cytosol]

103. GDP-mannose phyrophosphatase, EC 3.6.1.21
   GDP-D-mannose + H2O -> GMP + 2 H+ + D-Mannose 1-phosphate  (cytosol)
   Genes: WP_064110514.1

104. Mannose-1-phosphate guanylyltransferase (GDP), EC 2.7.7.22
   GDP + H+ + D-Mannose 1-phosphate -> GDP-D-mannose + Phosphate  (cytosol)
   Genes: WP_064111112.1

Genes: WP_064109560.1, WP_064110205.1, WP_064110446.1, WP_064111305.1, WP_064111822.1, WP_064108970.1, WP_064108800.1, WP_064108720.1, WP_064110454.1, WP_064108816.1, WP_064108789.1, WP_064111149.1, WP_064111154.1, WP_064109566.1, WP_064110111.1, WP_064110514.1, WP_064109699.1, WP_064109754.1, WP_064108598.1, WP_064111112.1, WP_064110714.1, WP_064110743.1, WP_064109318.1, WP_064110270.1, WP_064111148.1, WP_064111146.1, WP_018190037.1, WP_064111153.1, WP_064109260.1, WP_064109320.1, WP_064109315.1, WP_064109317.1, WP_064109314.1, WP_064110966.1, WP_064108912.1, WP_064110631.1, WP_064112105.1, WP_064110112.1, WP_064109319.1

Subsystem: Cell Envelope Biosynthesis